Organism: Cenchrus purpureus
Source: MapMan bin assignment (PLAZA 5.0)

Genes assigned to this bin (2):
- GWHGAORA026085
- GWHGAORA054272

MapMan bin: RNA processing > RNA surveillance > exosome complex > associated co-factor activities > exoribonuclease (Dis3/RRP44)
Identifier: 16.4.1.2.2
Parent bin: RNA processing > RNA surveillance > exosome complex > associated co-factor activities
